Hydrogen sulfide biosynthesis in Nitrobacter hamburgensis X14

Class: Sulfur metabolism. Proteins placed by automatic annotation (unreviewed entries).

Sub-pathway: sulfite from sulfate
Step 1 of 3: sulfate adenylyltransferase (EC 2.7.7.4); adenylyl-sulfate kinase (EC 2.7.1.25). Genes: cysC (Nham_3564, Q1QHK4)
  sulfate + ATP + H(+) = adenosine 5'-phosphosulfate + diphosphate [RHEA:18133]
  adenosine 5'-phosphosulfate + ATP = 3'-phosphoadenylyl sulfate + ADP + H(+) [RHEA:24152]

Sub-pathway: hydrogen sulfide from sulfite (NADPH route)
Step 1 of 1: assimilatory sulfite reductase (NADPH) (EC 1.8.1.2). Genes: Nham_0682 (Q1QQC8)
  hydrogen sulfide + 3 NADP(+) + 3 H2O = sulfite + 3 NADPH + 4 H(+) [RHEA:13801]
